AMP biosynthesis via salvage pathway in Bifidobacterium [indicum] DSM 20214 = LMG 11587

Class: Purine metabolism. Proteins placed by automatic annotation (unreviewed entries).

Sub-pathway: AMP from ADP
Step 1 of 1: adenylate kinase (EC 2.7.4.3). Genes: adk (BINDI_1079, A0A087VVM1)
  AMP + ATP = 2 ADP [RHEA:12973]

Sub-pathway: AMP from adenine
Step 1 of 1: adenine phosphoribosyltransferase (EC 2.4.2.7). Genes: apt (BINDI_0617, A0A087VUC1)
  AMP + diphosphate = 5-phospho-alpha-D-ribose 1-diphosphate + adenine [RHEA:16609]
